One subsystem of 2025884.3 (emmamglass/ProbioticsAndWomensHealth), a genome-scale metabolic model of Aggregatibacter kilianii: 75 reactions and 75 genes.
The model file names no subsystems; reactions are grouped by the subsystem or pathway that their identifiers have in BiGG, VMH, KEGG or MetaCyc, so a group may be only a fragment of its pathway.
Gene identifiers with a prefix, such as aaz:ADJ80_05630, appear to be sequence matches in KEGG and can belong to other species.

1. Adp-Ribose Pyrophosphatase, EC 3.6.1.-, 3.6.1.13, 3.6.1.21
   ADPribose + H2O => ribose-5-phosphate + AMP + 2 H+  (cytosol)
   Genes: aaz:ADJ80_05630 or aap:NT05HA_2085 or bpb:bpr_I0584

2. Atp:Damp Phosphotransferase, EC 2.7.4.11, 2.7.4.3
   dAMP + ATP + H+ <=> dADP + ADP  (cytosol)
   Genes: aap:NT05HA_0452

3. 2'-Deoxyadenosine 5'-diphosphate:oxidized-thioredoxin, EC 1.17.4.1
   ADP + trdrd <=> H2O + dADP + trdox  (cytosol)
   Genes: aaz:ADJ80_08295 or aaz:ADJ80_07695 or aap:NT05HA_0827 or aap:NT05HA_0691 or acf:AciM339_1486

4. dATP:pyruvate 2-O-phosphotransferase, EC 2.7.1.40
   Phosphoenolpyruvate + H+ + dADP <=> dATP + Pyruvate  (cytosol)
   Genes: aaz:ADJ80_08300

5. GTP:pyruvate 2-O-phosphotransferase, EC 2.7.1.40
   GDP + Phosphoenolpyruvate + H+ <=> Pyruvate + GTP  (cytosol)
   Genes: aaz:ADJ80_08300

6. dATP:pyruvate O2-phosphotransferase, EC 2.7.1.40
   Phosphoenolpyruvate + H+ + dGDP <=> Pyruvate + dGTP  (cytosol)
   Genes: aaz:ADJ80_08300

7. 2'-Deoxyguanosine 5'-triphosphate diphosphohydrolase, EC 3.6.1.-, 3.6.1.19
   dGTP + H2O => dGMP + PPi + 2 H+  (cytosol)
   Genes: aap:NT05HA_2351 or cst:CLOST_0588

8. 2'-Deoxyguanosine 5'-monophosphate phosphohydrolase, EC 3.1.3.5
   H2O + dGMP => Deoxyguanosine + Phosphate  (cytosol)
   Genes: aaz:ADJ80_09420 or aaz:ADJ80_05585 or aaz:ADJ80_03025 or vim:GWK91_15975 or bana:BARAN1_0251 or amt:Amet_0542 or aap:NT05HA_1954

9. dGTP triphosphohydrolase, EC 3.1.5.1
   H2O + dGTP <=> Deoxyguanosine + H+ + Triphosphate  (cytosol)
   Genes: aap:NT05HA_1129

10. Dgmp Phosphotransferase, EC 2.7.4.12, 2.7.4.8
   ATP + H+ + dGMP <=> ADP + dGDP  (cytosol)
   Genes: aaz:ADJ80_11000

11. 2'-Deoxyguanosine 5'-diphosphate:oxidized-thioredoxin, EC 1.17.4.1
   GDP + trdrd <=> dGDP + H2O + trdox  (cytosol)
   Genes: aaz:ADJ80_08295 or aaz:ADJ80_07695 or aap:NT05HA_0827 or aap:NT05HA_0691 or acf:AciM339_1486

12. Dgdp Phosphotransferase, EC 2.7.4.6
   ATP + dGDP <=> ADP + dGTP  (cytosol)
   Genes: aaz:ADJ80_05765

13. Dadp Phosphotransferase, EC 2.7.4.6
   ATP + dADP <=> ADP + dATP  (cytosol)
   Genes: aaz:ADJ80_05765

14. Adenylokinase, EC 2.7.4.3
   ATP + AMP + H+ <=> 2 ADP  (cytosol)
   Genes: aap:NT05HA_0452

15. XTP pyrophosphohydrolase, EC 3.6.1.-, 3.6.1.19, 3.6.1.66
   XTP + H2O => XMP + PPi + 2 H+  (cytosol)
   Genes: aap:NT05HA_2351 or cst:CLOST_0588

16. Gmp Synthetase, EC 6.3.4.1, 6.3.5.2
   ATP + NH3 + XMP => PPi + AMP + 3 H+ + GMP  (cytosol)
   Genes: aap:NT05HA_0517

17. 5'-AMP nucleotidase, EC 3.1.3.5
   H2O + GMP <=> Guanosine + Phosphate  (cytosol)
   Genes: aaz:ADJ80_05585 or aaz:ADJ80_03025 or vim:GWK91_15975 or bana:BARAN1_0251 or amt:Amet_0542 or aap:NT05HA_1954

18. Guanylate Kinase, EC 2.7.4.8
   ATP + H+ + GMP <=> ADP + GDP  (cytosol)
   Genes: aaz:ADJ80_11000

19. GMP synthase, EC 6.3.5.2
   H2O + ATP + L-Glutamine + XMP => PPi + AMP + L-Glutamate + 3 H+ + GMP  (cytosol)
   Genes: aap:NT05HA_0517

20. Xanthosine 5'-Phosphate Phosphohydrolase, EC 3.1.3.5
   H2O + XMP => Xanthosine + Phosphate  (cytosol)
   Genes: aaz:ADJ80_05585 or aaz:ADJ80_03025 or vim:GWK91_15975 or bana:BARAN1_0251 or amt:Amet_0542 or aap:NT05HA_1954

21. IMP dehydrogenase, EC 1.1.1.205
   H2O + NAD + IMP <=> NADH + H+ + XMP  (cytosol)
   Genes: aap:NT05HA_0529

22. GTP diphosphohydrolase (diphosphate-forming), EC 3.6.1.19, 3.6.1.8
   GTP + H2O => GMP + PPi + 2 H+  (cytosol)
   Genes: aap:NT05HA_2351 or cst:CLOST_0588 or aaz:ADJ80_01705

23. 2'-Deoxyadenosine 5'-monophosphate phosphohydrolase, EC 3.1.3.5
   H2O + dAMP => Deoxyadenosine + Phosphate  (cytosol)
   Genes: aaz:ADJ80_09420 or aaz:ADJ80_05585 or aaz:ADJ80_03025 or vim:GWK91_15975 or bana:BARAN1_0251 or amt:Amet_0542 or aap:NT05HA_1954

24. Sulfate Adenylyltransferase, EC 2.7.7.4
   APS + PPi => ATP + Sulfate  (cytosol)
   Genes: mph:MLP_23340 or fmy:HO273_03370 or goh:B932_1238 or pla:Plav_3064 or nio:NITINOP_1277 or nmv:NITMOv2_0338 or ksc:CD178_02331

25. 5'-Nucleotidase, EC 3.1.3.5
   H2O + AMP => Adenosine + Phosphate  (cytosol)
   Genes: aaz:ADJ80_05585 or aaz:ADJ80_03025 or vim:GWK91_15975 or bana:BARAN1_0251 or amt:Amet_0542 or aap:NT05HA_1954

26. Purine Nucleoside Phosphorylase, EC 2.4.2.1
   Phosphate + Adenosine <=> Adenine + Ribose 1-phosphate  (cytosol)
   Genes: aaz:ADJ80_01160

27. ADENPRIBOSYLTRAN-RXN, EC 2.4.2.7, 2.4.2.8
   PRPP + Adenine => PPi + AMP + H+  (cytosol)
   Genes: syf:Synpcc7942_2454 or aap:NT05HA_0371 or aaz:ADJ80_11105

28. Deoxyadenosine:orthophosphate ribosyltransferase, EC 2.4.2.1
   Adenine + deoxyribose-1-phosphate => Phosphate + Deoxyadenosine  (cytosol)
   Genes: aaz:ADJ80_01160

29. Inosine:Phosphate Alpha-D-Ribosyltransferase, EC 2.4.2.1, 2.4.2.15
   HYXN + Ribose 1-phosphate => Phosphate + Inosine  (cytosol)
   Genes: aaz:ADJ80_01160

30. 5'-AMP nucleotidase, EC 3.1.3.5, 3.1.3.99
   H2O + IMP <=> Inosine + Phosphate  (cytosol)
   Genes: aaz:ADJ80_05585 or aaz:ADJ80_03025 or vim:GWK91_15975 or bana:BARAN1_0251 or amt:Amet_0542 or aap:NT05HA_1954

31. Xanthosine:Orthophosphate Ribosyltransferase, EC 2.4.2.-, 2.4.2.1
   XAN + Ribose 1-phosphate => Phosphate + Xanthosine  (cytosol)
   Genes: aaz:ADJ80_01160

32. Purine Nucleoside Phosphorylase, EC 2.4.2.1, 2.4.2.15
   Guanine + Ribose 1-phosphate => Phosphate + Guanosine  (cytosol)
   Genes: aaz:ADJ80_01160

33. 3.6.4.9-RXN, EC 3.6.1.15, 3.6.1.3, 3.6.1.5
   H2O + ATP => ADP + Phosphate + H+  (cytosol)
   Genes: aaz:ADJ80_01705 or gps:C427_1952 or gms:SOIL9_02260 or mer:MMINT_06470 or aseg:NCTC10977_01938 or achb:DVB37_12570

34. ATP Pyrophosphatase, EC 3.6.1.8
   H2O + ATP => PPi + AMP + 2 H+  (cytosol)
   Genes: aaz:ADJ80_01705

35. Adenylate Cyclase, Nucleus, EC 4.6.1.1
   ATP => cAMP + PPi + H+  (cytosol)
   Genes: lep:Lepto7376_4199 or labp:FJ695_03755 or dfe:Dfer_0962 or ter:Tery_3412 or aaz:ADJ80_00715 or arp:NIES39_E02730 or bof:FQV39_14950

36. Adenosine 3',5'-Phosphate 5'-Nucleotidohydrolase, Nucleus, EC 3.1.4.17, 3.1.4.53
   H2O + cAMP => AMP + H+  (cytosol)
   Genes: aap:NT05HA_0237

37. Guanylate Cyclase, Nucleus, EC 4.6.1.1, 4.6.1.2
   GTP => cGMP + PPi + H+  (cytosol)
   Genes: lep:Lepto7376_4199 or labp:FJ695_03755 or dfe:Dfer_0962 or ter:Tery_3412 or aaz:ADJ80_00715 or arp:NIES39_E02730 or bof:FQV39_14950

38. Gtp Diphosphokinase, EC 2.7.6.5
   ATP + GTP <=> AMP + 2 H+ + Guanosine 5'-triphosphate,3'-diphosphate  (cytosol)
   Genes: aaz:ADJ80_01000 or aaz:ADJ80_10990

39. Guanosine-5'-Triphosphate,3'-Diphosphate Pyrophosphatase, EC 3.6.1.11, 3.6.1.40
   Guanosine 5'-triphosphate,3'-diphosphate + H2O => Guanosine 3',5'-bis(diphosphate) + Phosphate + H+  (cytosol)
   Genes: tav:G4V39_10830 or tid:Thein_0147 or aaz:ADJ80_00735

40. Guanosine-3',5'-bis(diphosphate) 3'-pyrophosphohydrolase, EC 3.1.7.2
   H2O + Guanosine 3',5'-bis(diphosphate) => PPi + GDP  (cytosol)
   Genes: aaz:ADJ80_10990

41. 2',3'-Cyclic GMP 3'-nucleotidohydrolase, EC 3.1.4.16
   2',3'-Cyclic GMP + H2O <=> Gp + H+  (cytosol)
   Genes: aaz:ADJ80_00075 or vim:GWK91_15975 or amt:Amet_0542 or aap:NT05HA_1144

42. 3'-nucleotidase (GMP), EC 3.1.3.6
   H2O + Gp => Phosphate + Guanosine  (cytosol)
   Genes: aaz:ADJ80_00075 or vim:GWK91_15975 or amt:Amet_0542 or aap:NT05HA_1144

43. 2',3'-Cyclic AMP 3'-nucleotidohydrolase, EC 3.1.4.16
   2',3'-Cyclic AMP + H2O <=> 3'-AMP + H+  (cytosol)
   Genes: aaz:ADJ80_00075 or vim:GWK91_15975 or amt:Amet_0542 or aap:NT05HA_1144

44. 3'-Adenosine monophosphate phosphohydrolase, EC 3.1.3.6
   H2O + 3'-AMP => Phosphate + Adenosine  (cytosol)
   Genes: aaz:ADJ80_00075 or vim:GWK91_15975 or amt:Amet_0542 or aap:NT05HA_1144

45. Adenylylsulfate Kinase, EC 2.7.1.25
   ATP + APS <=> 3-phosphoadenylylsulfate + ADP + H+  (cytosol)
   Genes: goh:B932_1238 or pla:Plav_3064 or nio:NITINOP_1277 or nmv:NITMOv2_0338 or ksc:CD178_02331

46. Glutamine Ribosylpyrophosphate 5-Phosphate Amidotransferase, EC 2.4.2.14
   H2O + L-Glutamine + PRPP => PPi + L-Glutamate + H+ + 5-Phosphoribosylamine  (cytosol)
   Genes: aaz:ADJ80_08785 or mwo:MWSIV6_1018

47. Phosphoribosylglycinamide Synthetase, EC 6.3.4.13
   5-Phosphoribosylamine + ATP + Glycine => ADP + Phosphate + H+ + GAR  (cytosol)
   Genes: aaz:ADJ80_10520

48. Phosphoribosylglycinamide Formyltransferase, EC 2.1.2.2
   10-Formyltetrahydrofolate + GAR <=> H+ + Tetrahydrofolate + N-Formyl-GAR  (cytosol)
   Genes: aaz:ADJ80_01550 or aaz:ADJ80_02205

49. 10-Formyltetrahydrofolate:5'-phosphoribosyl-5-amino-4-, EC 2.1.2.3
   10-Formyltetrahydrofolate + AICAR <=> FAICAR + Tetrahydrofolate  (cytosol)
   Genes: aseg:NCTC10977_01853

50. IMP 1,2-hydrolase (decyclizing), EC 2.1.2.3, 3.5.4.10
   FAICAR => H2O + IMP  (cytosol)
   Genes: aseg:NCTC10977_01853

51. ADENYLOSUCCINATE-SYNTHASE-RXN, EC 6.3.4.4
   GTP + L-Aspartate + IMP => Phosphate + GDP + 2 H+ + Adenylosuccinate  (cytosol)
   Genes: aaz:ADJ80_05890

52. 6-N-(1,2-dicarboxyethyl)AMP AMP-lyase, EC 4.3.2.2
   Adenylosuccinate <=> AMP + Fumarate  (cytosol)
   Genes: aap:NT05HA_1638 or psts:E05_36400

53. 6-N-(1,2-Dicarboxyethyl)Amp Amp-Lyase, EC 4.3.2.2
   SAICAR <=> Fumarate + AICAR  (cytosol)
   Genes: aap:NT05HA_1638 or psts:E05_36400

54. Phosphoribosylformylglycinamidine Synthase, EC 6.3.5.3
   N-Formyl-GAR + H2O + ATP + L-Glutamine => 5'-Phosphoribosylformylglycinamidine + ADP + Phosphate + L-Glutamate + H+  (cytosol)
   Genes: aaz:ADJ80_00100

55. Phosphoribosylformylglycinamidine Cyclo-Ligase, EC 6.3.3.1
   ATP + 5'-Phosphoribosylformylglycinamidine <=> ADP + Phosphate + H+ + AIR  (cytosol)
   Genes: aap:NT05HA_1762

56. 5-Amino-1-(5-Phospho-D-Ribosyl)Imidazole:Carbon-Dioxide Ligase (Adp-Forming), EC 6.3.4.18
   AIR + ATP + H2CO3 => 5-phosphoribosyl-5-carboxyaminoimidazole + ADP + Phosphate + 2 H+  (cytosol)
   Genes: aaz:ADJ80_08090

57. Diphosphate 5-Phospho-Alpha-D-Ribosyltransferase, EC 2.4.2.22, 2.4.2.7, 2.4.2.8
   PRPP + Guanine => PPi + H+ + GMP  (cytosol)
   Genes: syf:Synpcc7942_2454 or aap:NT05HA_2023 or aap:NT05HA_0371 or aaz:ADJ80_11105

58. 1-(5'-Phosphoribosyl)-5-Amino-4-Imidazolecarboxamide:Pyrophosphate Phosphoribosyltransferase, EC 2.4.2.7
   5-Amino-4-imidazolecarboxyamide + PRPP => AICAR + PPi + H+  (cytosol)
   Genes: syf:Synpcc7942_2454 or aap:NT05HA_0371

59. Phosphoribosylaminoimidazole-Succinocarboxamide Synthetase, EC 6.3.2.6
   5'-Phosphoribosyl-4-carboxy-5-aminoimidazole + ATP + L-Aspartate => ADP + Phosphate + 2 H+ + SAICAR  (cytosol)
   Genes: aaz:ADJ80_06660

60. Xmp:Pyrophosphate Phosphoribosyltransferase, EC 2.4.2.22, 2.4.2.8
   XAN + PRPP => PPi + H+ + XMP  (cytosol)
   Genes: aap:NT05HA_2023 or aaz:ADJ80_11105

61. 5-carboxyamino-1-(5-phospho-D-ribosyl)imidazole carboxymutase, EC 5.4.99.18
   5'-Phosphoribosyl-4-carboxy-5-aminoimidazole => H+ + 5-phosphoribosyl-5-carboxyaminoimidazole  (cytosol)
   Genes: aap:NT05HA_0780

62. Urate,Nadh:Oxygen Oxidoreductase (5-Hydroxyisourate Forming), EC 1.14.13.113
   Urate + NADH + O2 + H+ => 5-Hydroxyisourate + H2O + NAD  (cytosol)
   Genes: kgy:EHF36_08190

63. ATP:carbamate phosphotransferase, EC 2.7.2.2
   ADP + 2 H+ + Carbamoylphosphate => ATP + CO2 + NH3  (cytosol)
   Genes: aap:NT05HA_2159

64. ATP:IDP phosphotransferase, EC 2.7.4.6
   ATP + IDP <=> ADP + ITP  (cytosol)
   Genes: aaz:ADJ80_05765

65. Inosine 5'-triphosphate pyrophosphohydrolase, EC 3.6.1.-, 3.6.1.19, 3.6.1.8
   ITP + H2O => IMP + PPi + 2 H+  (cytosol)
   Genes: aap:NT05HA_2351 or cst:CLOST_0588 or aaz:ADJ80_01705

66. ATP:ADP phosphatransferase
   =>
   Genes: aaz:ADJ80_05765 Closed in the default model.

67. Gdp Phosphotransferase, EC 2.7.4.6
   ATP + GDP <=> ADP + GTP  (cytosol)
   Genes: aaz:ADJ80_05765

68. Atp:Didp Phosphotransferase, EC 2.7.4.6
   dIDP + ATP <=> dITP + ADP  (cytosol)
   Genes: aaz:ADJ80_05765

69. 2'-Deoxyinosine-5'-triphosphate pyrophosphohydrolase, EC 3.6.1.-, 3.6.1.19
   dITP + H2O => dIMP + PPi + 2 H+  (cytosol)
   Genes: aap:NT05HA_2351 or cst:CLOST_0588

70. Hypoxanthine Phosphoribosyltransferase, EC 2.4.2.8
   HYXN + PRPP => PPi + H+ + IMP  (cytosol)
   Genes: aaz:ADJ80_11105

71. APS:ATP adenylyltransferase, EC 2.7.7.53
   ATP + APS => Sulfate + H+ + AppppA  (cytosol)
   Genes: pfi:PFC_04760

72. Bis(5'-Nucleosyl)-Tetraphosphatase (Symmetrical), EC 3.6.1.41
   AppppA + H2O <=> 2 ADP  (cytosol)
   Genes: aap:NT05HA_2196

73. ADP:ATP adenylyltransferase, EC 2.7.7.53
   ATP + ADP => Phosphate + H+ + AppppA  (cytosol)
   Genes: pfi:PFC_04760

74. Deoxyguanosine:orthophosphate ribosyltransferase, EC 2.4.2.1, 2.4.2.4
   Guanine + deoxyribose-1-phosphate => Phosphate + Deoxyguanosine  (cytosol)
   Genes: aaz:ADJ80_01160

75. Deoxyinosine:orthophosphate ribosyltransferase, EC 2.4.2.1, 2.4.2.4
   HYXN + deoxyribose-1-phosphate => Deoxyinosine + Phosphate  (cytosol)
   Genes: aaz:ADJ80_01160

Genes: aaz:ADJ80_05630, aap:NT05HA_2085, bpb:bpr_I0584, aap:NT05HA_0452, aap:NT05HA_2351, cst:CLOST_0588, aaz:ADJ80_01705, aap:NT05HA_0517, aaz:ADJ80_09420, aaz:ADJ80_05585, aaz:ADJ80_03025, vim:GWK91_15975, bana:BARAN1_0251, amt:Amet_0542, aap:NT05HA_1954, mph:MLP_23340, fmy:HO273_03370, goh:B932_1238, pla:Plav_3064, nio:NITINOP_1277, nmv:NITMOv2_0338, ksc:CD178_02331, aaz:ADJ80_00100, tav:G4V39_10830, tid:Thein_0147, aaz:ADJ80_00735, aaz:ADJ80_08295, aaz:ADJ80_07695, aap:NT05HA_0827, aap:NT05HA_0691, acf:AciM339_1486, gps:C427_1952, gms:SOIL9_02260, mer:MMINT_06470, aseg:NCTC10977_01938, achb:DVB37_12570, aap:NT05HA_1638, psts:E05_36400, lep:Lepto7376_4199, labp:FJ695_03755, dfe:Dfer_0962, ter:Tery_3412, aaz:ADJ80_00715, arp:NIES39_E02730, bof:FQV39_14950, aaz:ADJ80_01000, aaz:ADJ80_10990, aaz:ADJ80_01550, aaz:ADJ80_02205, aaz:ADJ80_10520, aaz:ADJ80_00075, aap:NT05HA_1144, aaz:ADJ80_08090, aaz:ADJ80_05890, aap:NT05HA_1762, aap:NT05HA_0237, aaz:ADJ80_08785, mwo:MWSIV6_1018, aaz:ADJ80_11000, syf:Synpcc7942_2454, aap:NT05HA_0371, aaz:ADJ80_11105, aap:NT05HA_2023, aaz:ADJ80_08300, aaz:ADJ80_06660, aap:NT05HA_2196, aap:NT05HA_0780, aseg:NCTC10977_01853, kgy:EHF36_08190, aap:NT05HA_0529, aap:NT05HA_2159, aap:NT05HA_1129, aaz:ADJ80_05765, pfi:PFC_04760, aaz:ADJ80_01160

Subsystem: Purine metabolism